Organism: Conidiobolus coronatus NRRL 28638. Proteins placed by automatic annotation (unreviewed entries).

Sub-pathway: L-homoserine from L-aspartate
Step 3 of 3: homoserine dehydrogenase (EC 1.1.1.3). Genes: CONCODRAFT_80201 (A0A137NWZ1)
  L-homoserine + NADP(+) = L-aspartate 4-semialdehyde + NADPH + H(+) [RHEA:15761]

Not placed at a step:
Other members. Genes: CONCODRAFT_77986 (A0A137PAR6)

Pathway: L-methionine biosynthesis via de novo pathway (amino-acid biosynthesis) in Conidiobolus coronatus NRRL 28638.
